AMP biosynthesis via salvage pathway in Actibacterium naphthalenivorans

Class: Purine metabolism. Proteins placed by automatic annotation (unreviewed entries).

Sub-pathway: AMP from ADP
Step 1 of 1: adenylate kinase (EC 2.7.4.3). Genes: adk (GGR17_001040, A0A840CD83)
  AMP + ATP = 2 ADP [RHEA:12973]

Sub-pathway: AMP from adenine
Step 1 of 1: adenine phosphoribosyltransferase (EC 2.4.2.7). Genes: apt (GGR17_000347, A0A840CCK7)
  AMP + diphosphate = 5-phospho-alpha-D-ribose 1-diphosphate + adenine [RHEA:16609]
